Organism: Zymomonas mobilis sub mobilis NCIMB 11163, genome GCF_000024245.1 (Alphaproteobacteria); 8 of 16 orthologous groups of one pathway present.

- GltA, Citrate synthase (COG0372; EC 2.3.3.16): ZA10_RS06190 (WP_011241687.1, 429 aa)
- AcnA, Aconitase A (COG1048; EC 4.2.1.3): ZA10_RS03665 (WP_011240449.1, 756 aa)
- Icd, Isocitrate dehydrogenase (COG0538; EC 1.1.1.42): ZA10_RS03660 (WP_011240450.1, 420 aa)
- LeuB, Isocitrate dehydrogenase (COG0473; EC 1.1.1.42): ZA10_RS03050 (WP_011240570.1, 349 aa)
- SucD, Succinyl-CoA synthetase, alpha subunit (COG0074; EC 6.2.1.5): ZA10_RS03545 (WP_012817255.1, 294 aa)
- SucC, Succinyl-CoA synthetase, beta subunit (COG0045; EC 6.2.1.5): ZA10_RS08865 (WP_011241256.1, 398 aa)
- TtdA, Fumarate hydratase class I, N-terminal domain (COG1951; EC 4.2.1.2): ZA10_RS00220 (WP_012816863.1, 507 aa)
- FumA, Fumarate hydratase class I, C-terminal domain (COG1838; EC 4.2.1.2): ZA10_RS00220 (WP_012816863.1, 507 aa)
Not found in this genome: AcnB (COG1049), IcdM (COG2838), SucA (COG0567), SdhA (COG1053), SdhB/FrdB (COG0479), FumC (COG0114), Mdh (COG0039), AllD (COG2055)

Pathway or system: TCA cycle.
